Glycolysis in Enterococcus caccae ATCC BAA-1240

Class: Carbohydrate degradation. Proteins placed by automatic annotation (unreviewed entries).

Sub-pathway: D-glyceraldehyde 3-phosphate and glycerone phosphate from D-glucose
Step 2 of 4: glucose-6-phosphate isomerase (EC 5.3.1.9). Genes: pgi (UC7_02522, R3TTL1)
  alpha-D-glucose 6-phosphate = beta-D-fructose 6-phosphate [RHEA:11816]
Step 3 of 4: 6-phosphofructokinase (EC 2.7.1.11). Genes: pfkA (UC7_02631, R3W6V8)
  beta-D-fructose 6-phosphate + ATP = beta-D-fructose 1,6-bisphosphate + ADP + H(+) [RHEA:16109]

Sub-pathway: D-glyceraldehyde 3-phosphate from glycerone phosphate
Step 1 of 1: triose-phosphate isomerase (EC 5.3.1.1). Genes: tpiA (UC7_01295, R3TYT1)
  D-glyceraldehyde 3-phosphate = dihydroxyacetone phosphate [RHEA:18585]

Sub-pathway: pyruvate from D-glyceraldehyde 3-phosphate
Step 2 of 5: phosphoglycerate kinase (EC 2.7.2.3). Genes: pgk (UC7_01294, R3WFT6)
  (2R)-3-phosphoglycerate + ATP = (2R)-3-phospho-glyceroyl phosphate + ADP [RHEA:14801]
Step 3 of 5: phosphoglycerate mutase (2,3-diphosphoglycerate-dependent) (EC 5.4.2.11); phosphoglycerate mutase (2,3-diphosphoglycerate-independent) (EC 5.4.2.12). Genes: gpmA (UC7_00410, R3WSP8)
  (2R)-2-phosphoglycerate = (2R)-3-phosphoglycerate [RHEA:15901]
Step 4 of 5: phosphopyruvate hydratase (EC 4.2.1.11). Genes: eno (UC7_01296, R3TXI1)
  (2R)-2-phosphoglycerate = phosphoenolpyruvate + H2O [RHEA:10164]
Step 5 of 5: pyruvate kinase (EC 2.7.1.40). Genes: UC7_02630 (R3W6H7)
  pyruvate + ATP = phosphoenolpyruvate + ADP + H(+) [RHEA:18157]
